Organism: Arthrobacter yangruifuii. Proteins placed by automatic annotation (unreviewed entries).

Member: D-alanine--D-alanine ligase (EC 6.3.2.4). Genes: ddl (GD627_06105, A0A5N6MRZ4)
  2 D-alanine + ATP = D-alanyl-D-alanine + ADP + phosphate + H(+) [RHEA:11224]
Member: UDP-N-acetylmuramate dehydrogenase (EC 1.3.1.98). Genes: murB (GD627_04350, A0A5N6MV20)
  UDP-N-acetyl-alpha-D-muramate + NADP(+) = UDP-N-acetyl-3-O-(1-carboxyvinyl)-alpha-D-glucosamine + NADPH + H(+) [RHEA:12248]
Member: glutamate racemase (EC 5.1.1.3). Genes: murI (GD627_16110, A0A5N6ME88)
  L-glutamate = D-glutamate [RHEA:12813]
Member: UDP-N-acetylmuramoyl-L-alanine--D-glutamate ligase (EC 6.3.2.9). Genes: murD (GD627_10655, A0A5N6MJM2)
  UDP-N-acetyl-alpha-D-muramoyl-L-alanine + D-glutamate + ATP = UDP-N-acetyl-alpha-D-muramoyl-L-alanyl-D-glutamate + ADP + phosphate + H(+) [RHEA:16429]
Member: UDP-N-acetylglucosamine 1-carboxyvinyltransferase (EC 2.5.1.7). Genes: murA (GD627_16195, A0A5N6ME65), murA (GD627_06090, A0A5N6MRD8)
  phosphoenolpyruvate + UDP-N-acetyl-alpha-D-glucosamine = UDP-N-acetyl-3-O-(1-carboxyvinyl)-alpha-D-glucosamine + phosphate [RHEA:18681]
Member: UDP-N-acetylmuramate--L-alanine ligase (EC 6.3.2.8). Genes: murC (GD627_10640, A0A5N6MKJ9)
  UDP-N-acetyl-alpha-D-muramate + L-alanine + ATP = UDP-N-acetyl-alpha-D-muramoyl-L-alanine + ADP + phosphate + H(+) [RHEA:23372]
Member: UDP-N-acetylmuramoyl-tripeptide--D-alanyl-D-alanine ligase (EC 6.3.2.10). Genes: murF (GD627_10665, A0A5N6MIL4)
  D-alanyl-D-alanine + UDP-N-acetyl-alpha-D-muramoyl-L-alanyl-gamma-D-glutamyl-meso-2,6-diaminopimelate + ATP = UDP-N-acetyl-alpha-D-muramoyl-L-alanyl-gamma-D-glutamyl-meso-2,6-diaminopimeloyl-D-alanyl-D-alanine + ADP + phosphate + H(+) [RHEA:28374]
Member: phospho-N-acetylmuramoyl-pentapeptide-transferase (EC 2.7.8.13). Genes: mraY (GD627_10660, A0A5N6MIB6)
  UDP-N-acetyl-alpha-D-muramoyl-L-alanyl-gamma-D-glutamyl-meso-2,6-diaminopimeloyl-D-alanyl-D-alanine + di-trans,octa-cis-undecaprenyl phosphate = di-trans,octa-cis-undecaprenyl diphospho-N-acetyl-alpha-D-muramoyl-L-alanyl-D-glutamyl-meso-2,6-diaminopimeloyl-D-alanyl-D-alanine + UMP [RHEA:28386]
Member: undecaprenyldiphospho-muramoylpentapeptide beta-N-acetylglucosaminyltransferase (EC 2.4.1.227). Genes: murG (GD627_10645, A0A5N6MHP6)
  di-trans,octa-cis-undecaprenyl diphospho-N-acetyl-alpha-D-muramoyl-L-alanyl-D-glutamyl-meso-2,6-diaminopimeloyl-D-alanyl-D-alanine + UDP-N-acetyl-alpha-D-glucosamine = di-trans,octa-cis-undecaprenyl diphospho-[N-acetyl-alpha-D-glucosaminyl-(1->4)]-N-acetyl-alpha-D-muramoyl-L-alanyl-D-glutamyl-meso-2,6-diaminopimeloyl-D-alanyl-D-alanine + UDP + H(+) [RHEA:31227]
Member: lipid II isoglutaminyl synthase (glutamine-hydrolyzing) (EC 6.3.5.13); glutaminase (EC 3.5.1.2). Genes: gatD (GD627_07355, A0A5N6MT58)
  beta-D-GlcNAc-(1->4)-Mur2Ac(oyl-L-Ala-gamma-D-Glu-L-Lys-D-Ala-D-Ala)-di-trans,octa-cis-undecaprenyl diphosphate + L-glutamine + ATP + H2O = beta-D-GlcNAc-(1->4)-Mur2Ac(oyl-L-Ala-D-isoglutaminyl-L-Lys-D-Ala-D-Ala)-di-trans,octa-cis-undecaprenyl diphosphate + L-glutamate + ADP + phosphate + H(+) [RHEA:57928]
  L-glutamine + H2O = L-glutamate + NH4(+) [RHEA:15889]
Member: lipid II isoglutaminyl synthase (glutamine-hydrolyzing) (EC 6.3.5.13). Genes: murT (GD627_07360, A0A5N6MQ79)
  beta-D-GlcNAc-(1->4)-Mur2Ac(oyl-L-Ala-gamma-D-Glu-L-Lys-D-Ala-D-Ala)-di-trans,octa-cis-undecaprenyl diphosphate + L-glutamine + ATP + H2O = beta-D-GlcNAc-(1->4)-Mur2Ac(oyl-L-Ala-D-isoglutaminyl-L-Lys-D-Ala-D-Ala)-di-trans,octa-cis-undecaprenyl diphosphate + L-glutamate + ADP + phosphate + H(+) [RHEA:57928]
  beta-D-GlcNAc-(1->4)-Mur2Ac(oyl-L-Ala-gamma-D-O-P-Glu-L-Lys-D-Ala-D-Ala)-di-trans,octa-cis-undecaprenyl diphosphate + NH4(+) = beta-D-GlcNAc-(1->4)-Mur2Ac(oyl-L-Ala-D-isoglutaminyl-L-Lys-D-Ala-D-Ala)-di-trans,octa-cis-undecaprenyl diphosphate + phosphate + H(+) [RHEA:57932]
  beta-D-GlcNAc-(1->4)-Mur2Ac(oyl-L-Ala-gamma-D-Glu-L-Lys-D-Ala-D-Ala)-di-trans,octa-cis-undecaprenyl diphosphate + ATP = beta-D-GlcNAc-(1->4)-Mur2Ac(oyl-L-Ala-gamma-D-O-P-Glu-L-Lys-D-Ala-D-Ala)-di-trans,octa-cis-undecaprenyl diphosphate + ADP [RHEA:59488]
Other members. Genes: murE (GD627_10670, A0A5N6MHZ7), GD627_00835 (A0A5N6MS33)

Pathway: peptidoglycan biosynthesis (cell wall biogenesis) in Arthrobacter yangruifuii.
